A KEGG organism pathway
Organism: Metamycoplasma canadense (Prokaryotes > Bacteria > Mycoplasmatota > Metamycoplasma)
The steps and any description are KEGG's general ones. This genome's genes are matched to them by orthology.
Only part of this genome's gene assignments is listed here.

## Genes
dnaA (MCAN360_0247): chromosomal replication initiator protein [K02313]

This pathway is Two-component system - Metamycoplasma canadense.
KEGG pathway mcan02020
Class: Environmental Information Processing > Signal transduction
